Organism: Anthoceros agrestis
Source: MapMan bin assignment (PLAZA 5.0)

Non-photorespiratory (2):
AagrBONN_evm.TU.Sc2ySwM_117.3039, AagrBONN_evm.TU.Sc2ySwM_228.2773

Cysteine (3):
AagrBONN_evm.TU.Sc2ySwM_228.3598, AagrBONN_evm.TU.Sc2ySwM_344.2981, AagrBONN_evm.TU.Sc2ySwM_344.5574

Glycine (2):
AagrBONN_evm.TU.Sc2ySwM_368.2000, AagrBONN_evm.TU.Sc2ySwM_369.546

MapMan bin: Amino acid metabolism > biosynthesis > serine family
Identifier: 4.1.4
Parent bin: Amino acid metabolism > biosynthesis
Child terms with annotated genes: Amino acid metabolism > biosynthesis > serine family > non-photorespiratory serine (2); Amino acid metabolism > biosynthesis > serine family > cysteine (3); Amino acid metabolism > biosynthesis > serine family > glycine (2)
